16S rRNA modification in Candidatus Protochlamydia amoebophila UWE25

Genome GCF_000011565.2 (Chlamydiota); 9 of 16 orthologous groups present.

- RsmA, 16S rRNA A1518 and A1519 N6-dimethyltransferase RsmA/KsgA/DIM1 (COG0030; EC 2.1.1.182): PC_RS01935 (WP_011174945.1, 284 aa)
- RsmB, 16S rRNA C967 or C1407 C5-methylase, RsmB/RsmF family (COG0144; EC 2.1.1.176): PC_RS01945 (WP_011174947.1, 377 aa)
- RsmD, 16S rRNA G966 N2-methylase RsmD (COG0742; EC 2.1.1.171): PC_RS08915 (WP_044045620.1, 192 aa)
- RsmE, 16S rRNA U1498 N3-methylase RsmE (COG1385; EC 2.1.1.193): PC_RS07820 (WP_011176180.1, 240 aa)
- RmsH, 16S rRNA C1402 N4-methylase RsmH (COG0275; EC 2.1.1.199): PC_RS01505 (WP_011174861.1, 316 aa)
- RsmI, 16S rRNA C1402 (ribose-2'-O) methylase RsmI (COG0313; EC 2.1.1.198): PC_RS05305 (WP_044045009.1, 238 aa), PC_RS06065 (WP_011175807.1, 271 aa)
- RsuA, 16S rRNA U516 or 23S rRNA U2605 pseudouridylate synthase RsuA (COG1187; EC 5.4.99.19): PC_RS00785 (WP_011174710.1, 234 aa)
- YbeY, 16S rRNA maturation RNase YbeY (COG0319): PC_RS05075 (WP_042279539.1, 148 aa)
- Tsr3, rRNA processing protein Tsr3, pseudoU aminocarboxypropyltransferase (COG2042; EC 2.5.1.-): PC_RS07665 (WP_039358368.1, 154 aa)
Not found in this genome: RsmC (COG2813), RsmG (COG0357), RimM (COG0806), IMP4 (COG2136), Nop10 (COG2260), GAR1 (COG3277), RlmE (COG0293)
